Riboflavin/FAD biosynthesis in Parviterribacteraceae bacterium J379

Genome GCA_024666565.1 (Actinomycetota); 7 of 12 orthologous groups present.

- ribA, GTP cyclohydrolase II (COG0807; EC 3.5.4.25): LRS13_15430 (UUY02105.1, 430 aa)
  GTP + 4 H2O = 2,5-diamino-6-hydroxy-4-(5-phosphoribosylamino)-pyrimidine + formate + 2 phosphate + 3 H(+)
- RibD1, Diaminohydroxyphosphoribosylaminopyrimidine deaminase (COG0117; EC 3.5.4.26): LRS13_15420 (UUY02103.1, 379 aa)
  2,5-diamino-6-hydroxy-4-(5-phosphoribosylamino)-pyrimidine + H2O + H(+) = 5-amino-6-(5-phospho-D-ribosylamino)uracil + NH4(+)
- RibD2, 5-amino-6-(5-phosphoribosylamino)uracil reductase (COG1985; EC 1.1.1.193): LRS13_11370 (UUY06081.1, 242 aa), LRS13_15420 (UUY02103.1, 379 aa)
  5-amino-6-(5-phospho-D-ribitylamino)uracil + NADP(+) = 5-amino-6-(5-phospho-D-ribosylamino)uracil + NADPH + H(+)
- RibB, 3,4-dihydroxy-2-butanone 4-phosphate synthase (COG0108; EC 4.1.99.12): LRS13_15430 (UUY02105.1, 430 aa)
  D-ribulose 5-phosphate = (2S)-2-hydroxy-3-oxobutyl phosphate + formate + H(+)
- RibE, 6,7-dimethyl-8-ribityllumazine synthase (COG0054; EC 2.5.1.78): LRS13_15435 (UUY02106.1, 140 aa)
  (2S)-2-hydroxy-3-oxobutyl phosphate + 5-amino-6-(D-ribitylamino)uracil = 6,7-dimethyl-8-(1-D-ribityl)lumazine + phosphate + 2 H2O + H(+)
- RibC, Riboflavin synthase (COG0307; EC 2.5.1.9): LRS13_15425 (UUY02104.1, 197 aa)
  2 6,7-dimethyl-8-(1-D-ribityl)lumazine + H(+) = 5-amino-6-(D-ribitylamino)uracil + riboflavin
- RibF1, FAD synthase (COG0196; EC 2.7.7.2): LRS13_17535 (UUY02492.1, 295 aa)
  FMN + ATP + H(+) = FAD + diphosphate
Not found in this genome: gch3 (COG2429), ArfB (COG1402), RibCA (COG1731), RifK (COG1339), RibL (COG0615)
